Organism: Zoogloea ramigera. Proteins placed by automatic annotation (unreviewed entries).

Member: tRNA (guanine(46)-N(7))-methyltransferase (EC 2.1.1.33). Genes: trmB (ZRA01_37500, A0A4Y4D331)
  guanosine(46) in tRNA + S-adenosyl-L-methionine = N(7)-methylguanosine(46) in tRNA + S-adenosyl-L-homocysteine [RHEA:42708]

Pathway: N(7)-methylguanine-tRNA biosynthesis (trna modification) in Zoogloea ramigera.
